Protein modification > phosphorylation > AGC protein kinase superfamily > protein kinase (AGC-VIII)
Avicennia marina, MapMan bin assignment (PLAZA 5.0)

Identifier: 18.4.6.5
Parent bin: Protein modification > phosphorylation > AGC protein kinase superfamily

Genes assigned to this bin (23):
MSTRG.10359, MSTRG.12623, MSTRG.12853, MSTRG.14496, MSTRG.14588, MSTRG.15801, MSTRG.16058, MSTRG.17126, MSTRG.17717, MSTRG.17718, MSTRG.18410, MSTRG.18816, MSTRG.19242, MSTRG.20691, MSTRG.20990, MSTRG.21399, MSTRG.28029, MSTRG.28151, MSTRG.3143, MSTRG.3211, MSTRG.4931, MSTRG.7007, MSTRG.7122
